23S rRNA modification in Phnomibacter ginsenosidimutans SB-02

Genome GCF_009740285.1 (Bacteroidota); 6 of 12 orthologous groups present.

- RlmH, 23S rRNA pseudoU1915 N3-methylase RlmH (COG1576; EC 2.1.1.177): GLV81_RS13790 (WP_157479382.1, 157 aa)
  pseudouridine(1915) in 23S rRNA + S-adenosyl-L-methionine = N(3)-methylpseudouridine(1915) in 23S rRNA + S-adenosyl-L-homocysteine + H(+)
- RlmK, 23S rRNA G2069 N7-methylase RlmK or C1962 C5-methylase RlmI (COG1092; EC 2.1.1.264): GLV81_RS03655 (WP_157476977.1, 394 aa), GLV81_RS16410 (WP_246186090.1, 317 aa)
  guanosine(2069) in 23S rRNA + S-adenosyl-L-methionine = N(2)-methylguanosine(2069) in 23S rRNA + S-adenosyl-L-homocysteine + H(+)
- RlmL, 23S rRNA G2445 N2-methylase RlmL (COG0116; EC 2.1.1.173): GLV81_RS06830 (WP_157478000.1, 391 aa)
  guanosine(2445) in 23S rRNA + S-adenosyl-L-methionine = N(2)-methylguanosine(2445) in 23S rRNA + S-adenosyl-L-homocysteine + H(+)
- RlmN, 23S rRNA A2503 and tRNA A37 adenine C2-methylase RlmN (COG0820; EC 2.1.1.192): GLV81_RS03790 (WP_157477022.1, 342 aa)
  (1) adenosine(2503) in 23S rRNA + 2 reduced [2Fe-2S]-[ferredoxin] + 2 S-adenosyl-L-methionine = 2-methyladenosine(2503) in 23S rRNA + 5'-deoxyadenosine + L-methionine + 2 oxidized [2Fe-2S]-[ferredoxin] + S-adenosyl-L-homocysteine. (2) adenosine(37) in tRNA + 2 reduced [2Fe-2S]-[ferredoxin] + 2 S-adenosyl-L-methionine = 2-methyladenosine(37) in tRNA + 5'-deoxyadenosine + L-methionine + 2 oxidized [2Fe-2S]-[ferredoxin] + S-adenosyl-L-homocysteine
- RlhA, 23S rRNA C2501 and tRNA U34 5'-hydroxylation protein RlhA/YrrN/YrrO (COG0826): GLV81_RS10305 (WP_157478794.1, 417 aa)
- RluA, 23S rRNA- or tRNA-specific pseudouridine synthase RluA (COG0564; EC 5.4.99.28;EC 5.4.99.29): GLV81_RS11335 (WP_157478965.1, 353 aa), GLV81_RS12540 (WP_157479171.1, 242 aa)
  uridine(32) in tRNA = pseudouridine(32) in tRNA; uridine(746) in 23S rRNA = pseudouridine(746) in 23S rRNA
Not found in this genome: RlmE (COG0293), RlmF (COG3129), RlmJ (COG2961), RlmM (COG2933), MrnC (COG1939), YhaM (COG3481)
